CTP biosynthesis via salvage pathway in Chloebia gouldiae

Class: Pyrimidine metabolism. Proteins placed by automatic annotation (unreviewed entries).

Sub-pathway: CTP from cytidine
Step 1 of 3: uridine/cytidine kinase (EC 2.7.1.48). Genes: DV515_00016491 (A0A3L8RTW2), DV515_00008798 (A0A3L8SEC0)
  cytidine + ATP = CMP + ADP + H(+) [RHEA:24674]
  uridine + ATP = UMP + ADP + H(+) [RHEA:16825]

Not placed at a step:
Other members. Genes: DV515_00008797 (A0A3L8SEB3)
